# Peroxisome - Azoarcus olearius BH72
KEGG pathway azo04146
Organism: Azoarcus olearius BH72 (Prokaryotes > Bacteria > Betaproteobacteria > Azoarcus)
Projected from a reference pathway through KEGG orthologs, so not all of it need apply to this organism.
Class: Cellular Processes > Transport and catabolism

Peroxisomes are essential organelles that play a key role in redox signalling and lipid homeostasis. They contribute to many crucial metabolic processes such as fatty acid oxidation, biosynthesis of ether lipids and free radical detoxification. The biogenesis of peroxisomes starts with the early peroxins PEX3, PEX16 and PEX19 and proceeds via several steps. The import of membrane proteins into peroxisomes needs PEX19 for recognition, targeting and insertion via docking at PEX3. Matrix proteins in the cytosol are recognized by peroxisomal targeting signals (PTS) and transported to the docking complex at the peroxisomal membrane. Peroxisomes' deficiencies lead to severe and often fatal inherited peroxisomal disorders (PD). PDs are usually classified in two groups. The first group is disorders of peroxisome biogenesis which include Zellweger syndrome, and the second group is single peroxisomal enzyme deficiencies.

## Genes
- azo3440: conserved hypothetical protein [K01796; EC 5.1.99.4]
- fadD1 (azo1033): Long-chain-fatty-acid-CoA ligase [K01897; EC 6.2.1.3]
- azo3172: putative long chain fatty acid coA ligase [K01897; EC 6.2.1.3]
- acS2 (azo3447): putative Acetyl-coenzyme A synthetase [K01897; EC 6.2.1.3]
- matA (azo0623): putative malonyl-CoA decarboxylase [K01578; EC 4.1.1.9]
- icd2 (azo1146): isocitrate dehydrogenase[NADP] [K00031; EC 1.1.1.42]
- icd1 (azo1147): isocitrate dehydrogenase [NADP] [K00031; EC 1.1.1.42]
- mvaB (azo3065): hydroxymethylglutaryl-CoA lyase [K01640; EC 4.1.3.4]
- azo3768: putative catalase [K03781; EC 1.11.1.6]
- sodC (azo0522): superoxide dismutase [K04565; EC 1.15.1.1]
- azo1466: putative superoxide dismutase [K04564; EC 1.15.1.1]
